MapMan bin: Protein biosynthesis > ribosome biogenesis > large ribosomal subunit (LSU) > LSU proteome > component RPL27a
Species: Aquilegia oxysepala
Database: MapMan bin assignment (PLAZA 5.0)
Identifier: 17.1.2.1.28
Parent bin: Protein biosynthesis > ribosome biogenesis > large ribosomal subunit (LSU) > LSU proteome

Genes assigned to this bin (2):
- Aqoxy3G01201
- Aqoxy5G03776
